MapMan bin: Polyamine metabolism > polyamine degradation > FAD-dependent polyamine oxidase activities
Species: Hordeum vulgare
Database: MapMan bin assignment (PLAZA 5.0)
Identifier: 8.5.2
Parent bin: Polyamine metabolism > polyamine degradation
Child terms with annotated genes: Polyamine metabolism > polyamine degradation > FAD-dependent polyamine oxidase activities > cytosolic polyamine oxidase (PAO1) (5); Polyamine metabolism > polyamine degradation > FAD-dependent polyamine oxidase activities > peroxisomal polyamine oxidase (PAO2/3/4) (3); Polyamine metabolism > polyamine degradation > FAD-dependent polyamine oxidase activities > polyamine oxidase (PAO5) (1)

Polyamine metabolism > polyamine degradation > FAD-dependent polyamine oxidase activities > cytosolic polyamine oxidase (PAO1) (5):
Horvu_MOREX_4H01G409400 Horvu_MOREX_6H01G301100 Horvu_MOREX_7H01G713900 Horvu_MOREX_7H01G714200 Horvu_MOREX_7H01G529700

Polyamine metabolism > polyamine degradation > FAD-dependent polyamine oxidase activities > peroxisomal polyamine oxidase (PAO2/3/4) (3):
Horvu_MOREX_2H01G634000, Horvu_MOREX_2H01G755700, Horvu_MOREX_2H01G755800

Polyamine metabolism > polyamine degradation > FAD-dependent polyamine oxidase activities > polyamine oxidase (PAO5) (1):
Horvu_MOREX_3H01G397500
